Organism: Streptomyces zagrosensis. Proteins placed by automatic annotation (unreviewed entries).

Sub-pathway: pyridoxine 5'-phosphate from D-erythrose 4-phosphate
Step 3 of 5: phosphoserine transaminase (EC 2.6.1.52). Genes: serC (FHS42_001683, A0A7W9UXS8)
  O-phospho-L-serine + 2-oxoglutarate = 3-phosphooxypyruvate + L-glutamate [RHEA:14329]
  4-(phosphooxy)-L-threonine + 2-oxoglutarate = (R)-3-hydroxy-2-oxo-4-phosphooxybutanoate + L-glutamate [RHEA:16573]

Pathway: pyridoxine 5'-phosphate biosynthesis (cofactor biosynthesis) in Streptomyces zagrosensis.
